DNA damage response > DNA repair mechanisms > mismatch repair (MMR) > MSH2-x mismatch repair heterodimers > MSH7 component
Arabidopsis thaliana, MapMan bin assignment (Mercator4 X4, Ensembl Plants 39)

Identifier: 14.5.4.1.4
Parent bin: DNA damage response > DNA repair mechanisms > mismatch repair (MMR) > MSH2-x mismatch repair heterodimers

Genes assigned to this bin (1):
- MSH7 (MUTS homolog 7)
